MapMan bin: Lipid metabolism > phytosterol biosynthesis > plant sterol pathway > sterol delta24 reductase
Species: Chenopodium quinoa
Database: MapMan bin assignment (PLAZA 5.0)
Identifier: 5.5.1.7
Parent bin: Lipid metabolism > phytosterol biosynthesis > plant sterol pathway

Genes assigned to this bin (4):
AUR62014967 AUR62015201 LOC110702045 LOC110735089
